Organism: Selaginella moellendorffii
Source: PlantRegMap
Method: promoter scan with the factor's binding motif, no further support

Genes with the motif in their promoter (2210):
10002, 100028, 100146, 100162, 100200, 100267, 100454, 100523, 100599, 100621, 100702, 100916, 100996, 101011, 101093, 101122, 101278, 101336, 101352, 101359, 101485, 101568, 102373, 102413, 102449,
102541, 102631, 102633, 102808, 102834, 102845, 102878, 103038, 103093, 10313, 103241, 103247, 103322, 103350, 103368, 103411, 103488, 103577, 103821, 104121, 104776, 105005, 105028, 105046, 105055,
105080, 105143, 105194, 105805, 105841, 105872, 105943, 106011, 106159, 106248, 106275, 107247, 107328, 107423, 107428, 107507, 107633, 107748, 107792, 107803, 107811, 107855, 107914, 10825, 108325,
109249, 109276, 109283, 109332, 109501, 109639, 109804, 109858, 109915, 109917, 109987, 110000, 110083, 110104, 110111, 110151, 110234, 110255, 110409, 110434, 110438, 110637, 110648, 110681, 110695,
111217, 111263, 111377, 111393, 111409, 111743, 111790, 111808, 111873, 111897, 111932, 111970, 112100, 112145, 112158, 112372, 11287, 11289, 11292, 112999, 11304, 113089, 113141, 113300, 113352,
113369, 113536, 113645, 113765, 113793, 113819, 113824, 113948, 113974, 114047, 114051, 114081, 114118, 114647, 115245, 115313, 115371, 115473, 115477, 115492, 115557, 115590, 115591, 115599, 115616,
115638, 115664, 115864, 116000, 116002, 116003, 116152, 116484, 116520, 11658, 11675, 116985, 117112, 117177, 117311, 117524, 117822, 117919, 117998, 118004, 118155, 118198, 118613, 118918, 118919,
118934, 118940, 118982, 119202, 119203, 119859, 120439, 12082, 120985, 120998, 121042, 121159, 121260, 121275, 121295, 121308, 121365, 121384, 121392, 121399, 121478, 121538, 122276, 122285, 122320,
122380, 122401, 122415, 122416, 122417, 122426, 122498, 122531, 122533, 123777, 124011, 124046, 124581, 125064, 125074, 125080, 125786, 125882, 125920, 126132, 126236, 126257, 126308, 126601, 126781,
126850, 126954, 12696, 127051, 127090, 127153, 127459, 128660, 128756, 129197, 129226, 129708, 129900, 130241, 130412, 130536, 130556, 131094, 131102, 131111, 131182, 131200, 131237, 131666, 132049,
132289, 132593, 132777, 132827, 132834, 132845, 132850, 132907, 133041, 13345, 133636, 133830, 134155, 134339, 134879, 13509, 13526, 135749, 135764, 135818, 135843, 136272, 136371, 136484, 136561,
136629, 136730, 136743, 137067, 137292, 137695, 137752, 137865, 138182, 138235, 138369, 138994, 139206, 139306, 13935, 139369, 139492, 139516, 139631, 139875, 140032, 140071, 140766, 141130, 141141,
141453, 141535, 141552, 141636, 141745, 141959, 141966, 142257, 142363, 142401, 142486, 142586, 142600, 142637, 142654, 143155, 143272, 143443, 14347, 143476, 143610, 143664, 143697, 143817, 143857,
144057, 144066, 144487, 145357, 145414, 145424, 145432, 145659, 145705, 145748, 145941, 14595, 145965, 146155, 146300, 146421, 146931, 146942, 147078, 147913, 148262, 148635, 149056, 149735, 149865,
150266, 150274, 15031, 150322, 150343, 150347, 150370, 150375, 150447, 150575, 151019, 151749, 151778, 151789, 152189, 152221, 15257, 152798, 153099, 15325, 153292, 153568, 154195, 154232, 154366,
154815, 15483, 15493, 155333, 155397, 15558, 155996, 156060, 156907, 156908, 15696, 157130, 157789, 157966, 158115, 158800, 158886, 158994, 159063, 15993, 160385, 161477, 161673, 162537, 163575,
163679, 163686, 163800, 163891, 164063, 164085, 164130, 164166, 164276, 164436, 164498, 164593, 164596, 164611, 164653, 164824, 165027, 165058, 165073, 165268, 165311, 165331, 165360, 165523, 165556,
165641, 165647, 165705, 165923, 165973, 165983, 166175, 166326, 166386, 166561, 166593, 166630, 166719, 166928, 166994, 167316, 167345, 167350, 167511, 167534, 167572, 167667, 167838, 167877, 16791,
167991, 168073, 168147, 168513, 168663, 169243, 169732, 169767, 169846, 16986, 169863, 169911, 169956, 169971, 170091, 1701, 170207, 170305, 170430, 170447, 170682, 170725, 170784, 17087, 170924,
170931, 171135, 171147, 171183, 171246, 171289, 171388, 171782, 172284, 172403, 172404, 172529, 172535, 172574, 172615, 172620, 172950, 173060, 173134, 173355, 173394, 173502, 173570, 173603, 173767,
17396, 174109, 174143, 174568, 174634, 174745, 175555, 175932, 175973, 176144, 17648, 176538, 177157, 177263, 177267, 177353, 177358, 177376, 177393, 177496, 177510, 177600, 177636, 177641, 177642,
177864, 177978, 178059, 178530, 179226, 179234, 179387, 179697, 17991, 180422, 180720, 180753, 18098, 18112, 18122, 181800, 18196, 18217, 182295, 182690, 18297, 183099, 18324, 183380, 183423,
183439, 183449, 183457, 184770, 184773, 184811, 184818, 185060, 185064, 185127, 18527, 18569, 185762, 185811, 186937, 187338, 19025, 19463, 19624, 19630, 19774, 19889, 20442, 2086, 21095,
21174, 21251, 21658, 22308, 22375, 22558, 227163, 227173, 227399, 227409, 227430, 227538, 227548, 227615, 227627, 228161, 228166, 228167, 228264, 228338, 228619, 228943, 228964, 22919, 229229,
22946, 229524, 229746, 229976, 229984, 230025, 230041, 230134, 230208, 230291, 230302, 230337, 230384, 230435, 230551, 230552, 230598, 230600, 230641, 230650, 230742, 230763, 230767, 230830, 230863,
230903, 230918, 231062, 231095, 231117, 231127, 231191, 231193, 231224, 231245, 231246, 231364, 231474, 231485, 231525, 231540, 231581, 231875, 231973, 232017, 232038, 232150, 232183, 232285, 232454,
233004, 233008, 233240, 233397, 233636, 233661, 233668, 233855, 234054, 234301, 234337, 234638, 234662, 234671, 234818, 234860, 235084, 235243, 235257, 235294, 235359, 235490, 235493, 235499, 235799,
235946, 236037, 236212, 236225, 236575, 23881, 24354, 24539, 24718, 24851, 25174, 25407, 25465, 25489, 25760, 25856, 2589, 26102, 264, 26406, 26412, 26454, 2653, 26594, 266570,
266749, 266959, 266974, 267015, 267023, 267276, 267315, 267533, 267587, 267619, 267638, 267866, 268058, 268258, 268399, 26861, 268614, 268639, 26871, 268911, 269181, 269184, 269321, 269334, 269386,
270155, 270224, 270247, 270282, 270336, 270363, 270367, 270375, 270384, 270517, 270535, 270686, 270688, 270704, 270945, 271018, 271030, 271043, 271535, 271611, 271847, 271849, 271950, 27199, 272088,
27386, 27395, 27494, 27549, 27623, 27657, 27743, 27867, 27874, 28023, 2817, 28341, 28388, 28457, 28598, 28604, 28626, 28635, 28710, 28777, 29014, 29247, 29419, 29495, 29692,
30423, 30474, 31125, 31177, 31233, 31594, 31833, 31855, 31884, 31887, 31893, 31963, 32917, 32959, 33152, 33330, 33543, 33752, 33876, 33898, 33940, 34027, 34445, 34699, 35059,
35138, 35365, 35436, 35479, 35546, 35606, 35978, 36036, 36429, 36490, 36529, 36842, 36847, 37171, 37511, 37553, 37562, 37683, 37693, 37715, 37919, 3828, 38281, 38494, 38789,
38794, 38815, 38830, 38995, 39013, 3903, 39122, 39166, 39364, 39366, 39384, 39391, 39509, 39596, 39729, 39810, 39814, 39816, 39821, 402167, 402169, 402460, 402463, 402481, 402493,
402508, 402553, 402568, 402587, 402719, 402749, 402810, 402833, 402861, 402946, 403072, 403082, 403297, 403348, 403428, 403449, 403454, 403491, 403502, 403534, 403535, 403556, 403585, 403682, 403683,
403707, 403711, 403713, 403715, 403717, 403719, 403730, 403773, 403815, 403910, 403920, 403921, 404021, 404036, 404058, 404059, 404145, 404176, 404193, 404198, 404226, 404232, 404290, 404357, 404383,
404389, 404418, 404499, 404546, 404548, 404559, 404561, 404562, 404646, 404704, 404723, 404769, 404787, 404922, 404933, 405011, 405048, 405094, 405102, 405109, 405209, 405240, 405260, 405286, 405308,
405317, 405347, 405493, 405542, 405610, 405611, 405623, 405630, 405659, 405666, 405720, 405769, 405777, 405930, 405948, 405952, 406045, 406072, 406147, 406159, 406163, 406168, 406169, 406232, 406315,
406551, 406615, 406617, 406660, 406781, 406800, 406890, 406945, 406972, 407004, 407080, 407112, 407120, 407197, 407198, 407206, 407218, 407233, 407234, 407315, 407397, 407423, 407466, 407495, 407530,
407542, 407543, 407578, 407589, 407592, 407593, 407627, 407641, 407690, 407767, 407769, 407772, 407775, 407776, 407777, 407778, 407779, 407789, 407837, 407838, 407913, 408062, 408298, 408724, 408741,
408754, 408760, 408762, 408785, 408806, 408814, 408947, 40907, 409073, 409136, 409196, 409325, 409326, 409366, 409423, 409496, 409515, 409516, 409561, 409585, 409592, 409600, 409640, 409777, 409885,
40989, 409906, 409933, 409957, 410015, 410039, 410044, 410074, 410086, 410130, 410159, 410212, 410242, 410245, 410248, 410257, 410320, 410380, 410404, 410408, 410410, 410482, 410483, 410507, 410607,
410679, 410685, 410730, 410808, 410832, 410901, 410965, 410981, 411065, 411087, 411153, 411201, 411249, 411368, 411372, 411435, 411643, 411646, 411670, 411802, 411830, 412170, 412197, 412299, 412407,
412438, 412483, 412487, 412488, 412497, 412499, 412519, 412554, 412562, 412607, 412643, 412654, 412683, 412739, 412742, 412760, 412771, 412812, 412814, 412856, 412920, 412943, 412944, 412960, 413045,
413062, 413178, 413277, 413292, 413327, 413362, 413377, 413458, 413459, 413461, 413468, 413483, 413484, 413537, 413540, 413570, 413578, 413579, 413591, 413610, 413659, 413713, 413714, 413728, 413841,
413865, 413866, 413889, 414024, 414095, 414127, 414183, 414219, 414240, 414266, 414465, 414555, 414563, 41458, 414591, 414614, 414663, 414840, 414888, 415067, 415090, 415093, 415177, 415211, 415282,
415326, 415562, 415563, 415614, 415650, 416077, 416271, 416276, 416330, 416359, 416432, 416466, 416688, 416740, 416826, 416844, 416901, 416909, 416911, 416913, 416923, 416948, 416961, 417117, 417135,
417136, 417174, 417184, 417198, 417909, 417964, 417967, 417968, 417975, 417977, 418028, 418095, 418243, 418496, 418519, 418525, 418594, 418617, 418725, 418727, 418784, 418832, 418943, 419030, 419071,
419311, 419332, 419545, 419584, 419590, 419592, 419614, 419616, 419617, 419618, 419620, 419720, 419760, 419830, 419873, 419977, 420132, 42017, 420183, 420267, 420303, 420341, 42040, 420471, 420490,
420531, 420549, 420586, 420739, 420772, 420773, 420774, 420995, 421010, 421085, 421254, 421299, 421322, 421344, 421707, 422192, 422290, 422513, 422515, 422538, 422547, 422640, 422809, 422895, 422906,
422909, 422939, 422954, 422979, 422985, 423082, 42312, 423204, 423245, 423505, 423699, 42373, 423862, 423879, 423880, 423914, 423936, 423952, 423956, 424064, 424073, 424128, 424131, 424216, 42426,
424330, 424399, 424504, 424602, 424698, 424841, 424843, 425025, 425040, 425175, 425255, 425258, 425264, 425311, 425390, 425398, 425558, 425637, 426136, 426137, 426260, 426261, 426280, 426325, 426328,
426338, 426339, 426435, 426594, 426761, 426862, 427030, 427277, 427394, 427398, 427546, 427719, 427722, 427747, 427894, 427903, 427983, 428023, 428231, 428274, 428276, 428314, 428483, 428501, 4288,
428805, 428827, 429131, 429151, 429439, 429444, 429445, 429501, 429502, 430109, 430123, 430133, 430135, 430137, 430165, 430201, 430281, 430429, 430475, 430505, 43111, 431189, 431278, 431285, 431374,
431517, 431635, 431684, 431855, 431867, 431963, 432179, 432219, 432343, 432357, 432393, 432514, 432686, 43289, 4371, 437229, 437260, 437322, 437346, 437354, 437454, 437468, 437483, 437484, 437511,
437563, 437567, 437572, 437584, 437596, 437630, 437639, 437699, 437710, 437711, 437826, 437889, 437905, 437910, 437952, 437976, 437977, 437978, 438124, 438134, 438145, 438158, 438197, 438214, 438217,
438228, 438324, 438337, 438363, 438370, 438403, 438553, 438581, 438595, 438605, 438609, 438644, 438656, 438667, 438676, 438737, 438807, 438819, 438825, 438861, 438910, 439159, 439187, 439237, 439246,
439296, 439314, 439326, 439330, 439393, 439440, 439467, 439510, 439531, 439556, 439600, 439710, 439767, 439915, 440037, 440097, 440190, 440244, 440320, 440351, 440360, 440391, 440415, 440437, 440439,
440460, 440470, 440510, 440558, 440561, 440582, 440583, 440615, 440731, 440740, 440749, 440751, 440790, 440806, 440817, 440825, 440881, 440891, 440913, 440948, 440949, 440989, 441087, 441095, 441144,
44115, 441216, 441321, 441325, 441388, 441437, 441488, 441538, 441550, 441683, 441685, 441702, 441792, 441812, 441822, 441824, 441948, 441966, 441991, 442163, 442170, 442185, 442216, 442251, 442298,
442369, 442408, 442455, 442467, 442491, 442513, 442695, 442731, 442739, 442992, 443359, 443461, 443602, 443633, 443693, 443725, 444027, 444069, 444084, 444096, 444116, 444321, 444324, 444332, 444336,
444345, 444390, 444397, 444428, 444468, 444629, 444681, 444706, 444789, 444889, 444974, 444996, 445132, 445375, 445651, 445871, 445928, 446040, 446047, 446063, 446086, 446090, 44654, 446684, 446685,
446854, 447027, 447122, 447161, 447162, 447774, 447803, 447804, 447926, 448010, 448261, 448325, 448329, 448386, 448455, 448503, 448578, 448857, 448871, 449069, 449078, 449236, 449406, 451, 45338,
45393, 45405, 4549, 4550, 4561, 45667, 46144, 4673, 47188, 4751, 47768, 48156, 4832, 48349, 48620, 48688, 4899, 49023, 49051, 49217, 49228, 49272, 49298, 49525, 49639,
49859, 49950, 4998, 50676, 50844, 50946, 50959, 51483, 51695, 51970, 52088, 52099, 52199, 52725, 52932, 5315, 53177, 53402, 53500, 53966, 541, 54250, 55723, 56178, 56433,
56610, 56679, 57157, 57416, 57477, 57713, 57965, 58058, 58350, 58495, 58739, 58815, 59069, 59108, 59179, 59259, 59269, 59520, 59543, 5960, 59603, 59621, 59634, 59650, 59756,
59936, 59940, 59958, 59991, 60165, 6020, 6091, 61072, 61257, 61378, 61608, 61702, 62158, 62176, 62260, 62356, 6274, 63103, 63153, 63315, 6364, 63669, 63938, 64000, 64159,
64161, 64169, 64232, 64465, 64559, 64765, 64891, 65145, 65204, 65249, 65256, 65351, 65451, 65599, 65657, 6590, 65922, 66294, 66469, 66719, 67136, 67189, 67228, 67310, 67460,
67567, 67644, 67789, 67842, 67905, 67910, 68032, 68172, 68227, 68340, 68426, 68511, 68566, 68710, 68870, 68940, 69044, 69045, 69085, 69265, 69496, 69780, 69781, 69812, 69829,
69858, 69964, 69982, 70262, 70503, 70578, 7061, 7078, 71087, 71278, 71365, 71388, 71410, 71486, 71514, 71653, 71657, 71673, 71944, 72119, 72150, 72177, 72244, 72702, 72709,
72871, 72880, 72886, 72924, 72936, 73073, 73110, 73134, 73138, 73177, 73198, 73221, 73281, 73323, 73358, 73397, 73428, 73459, 73463, 73466, 73510, 73518, 73550, 73581, 73640,
73828, 73830, 73896, 73953, 74065, 74174, 74217, 74260, 74309, 74342, 74444, 74469, 74515, 74623, 74678, 74731, 74762, 74840, 74857, 74865, 74892, 74913, 74924, 74933, 74959,
74963, 74970, 75008, 75047, 75049, 75099, 75154, 75160, 75166, 75214, 75218, 75237, 75352, 75361, 75412, 75450, 75458, 75479, 75526, 75538, 75546, 75561, 75581, 75595, 75640,
7568, 75698, 75845, 75872, 76024, 7606, 76075, 76096, 76188, 76207, 76220, 76454, 76516, 76567, 76584, 76749, 76794, 76871, 76878, 76894, 76899, 76965, 76977, 77000, 77009,
77018, 77054, 77083, 77112, 77165, 77175, 77194, 77212, 77263, 77288, 77299, 77333, 77337, 77370, 77429, 77495, 77566, 77639, 77786, 77895, 77953, 7799, 78010, 78013, 78092,
78170, 78186, 78227, 78265, 78344, 78366, 78378, 78412, 78534, 7860, 78688, 78855, 79052, 79056, 79072, 79088, 79168, 79174, 79236, 79454, 79476, 79637, 79650, 79654, 7967,
79678, 79692, 79699, 79700, 79771, 79844, 79856, 7992, 7994, 79941, 79955, 79963, 79973, 79996, 80011, 80077, 80143, 80274, 80277, 80321, 80417, 80431, 80505, 80553, 80644,
80669, 80734, 80767, 80851, 80895, 80911, 80912, 80915, 80950, 81013, 81074, 8109, 81106, 81112, 81220, 81263, 81471, 81473, 81478, 81513, 81583, 81632, 81672, 81755, 81909,
81946, 8199, 82024, 82058, 82176, 82180, 82218, 82262, 82329, 82527, 82663, 82676, 82834, 83012, 83040, 83117, 83843, 83918, 83932, 83934, 83942, 83981, 83983, 8400, 84071,
84077, 84102, 84174, 8423, 84327, 84338, 84369, 84555, 84573, 84624, 8465, 84658, 84672, 84756, 84776, 84808, 84841, 84957, 85035, 85074, 85111, 85122, 85168, 85179, 85231,
85254, 85268, 85365, 85412, 85440, 85536, 85745, 85747, 85818, 85910, 85942, 86096, 86140, 874, 87649, 87880, 87970, 87975, 87985, 88024, 88080, 88215, 88313, 88328, 8844,
88477, 88533, 88697, 89039, 89100, 89101, 89176, 8923, 89261, 89281, 89304, 89486, 89582, 89585, 89593, 89647, 89699, 89724, 8977, 89794, 89807, 89809, 89852, 89901, 89905,
89924, 90006, 90033, 90075, 9008, 90084, 90136, 90153, 90159, 90172, 90187, 90219, 90221, 90227, 90314, 90331, 90336, 90340, 90375, 90379, 90382, 90428, 9047, 90475, 90522,
90536, 90583, 90610, 90697, 90698, 90722, 90744, 90812, 90833, 90915, 90975, 9104, 91051, 9108, 91155, 91237, 91267, 91333, 91359, 91405, 91478, 9150, 91586, 91791, 92007,
92027, 92029, 92183, 92287, 92327, 92343, 92385, 92387, 92506, 92558, 92634, 92683, 927, 92777, 92862, 92918, 92951, 9299, 93021, 93050, 93092, 93288, 93295, 93509, 93606,
93784, 93800, 93931, 94010, 94171, 94230, 94273, 94334, 94349, 94369, 94499, 94977, 95239, 95536, 95612, 95765, 95906, 95907, 96189, 96204, 96317, 96496, 96537, 96540, 96572,
96597, 96619, 96626, 96631, 96681, 96839, 96986, 97092, 97155, 97180, 97205, 97271, 97410, 97411, 97431, 97435, 97473, 97596, 97742, 97826, 98081, 98222, 98227, 98248, 98362,
98393, 98426, 98457, 98461, 98470, 98475, 98495, 98520, 98521, 98590, 98603, 98780, 98813, 98831, 98870, 98891, 98911, 99117, 99251, 99276, 99282, 99292, 99295, 99375, 99378,
99603, 99676, 99737, 99745, 99785, 99856, 99910, 99926, 99929, 99993

Regulon: 131245 targets
